Phytohormone action > auxin > biosynthesis > indole-3-pyruvic acid (IPyA) pathway
Brassica napus, MapMan bin assignment (PLAZA 5.0)

Identifier: 11.2.1.1
Parent bin: Phytohormone action > auxin > biosynthesis
Child terms with annotated genes: Phytohormone action > auxin > biosynthesis > indole-3-pyruvic acid (IPyA) pathway > tryptophan aminotransferase (8); Phytohormone action > auxin > biosynthesis > indole-3-pyruvic acid (IPyA) pathway > flavin-dependent monooxygenase (YUCCA) (36)

Phytohormone action > auxin > biosynthesis > indole-3-pyruvic acid (IPyA) pathway > tryptophan aminotransferase (8):
- A01p16010
- A02p16640
- A09p41350
- A09p41430
- C01p20000
- C02p27910
- C05p22530
- C06p44560

Phytohormone action > auxin > biosynthesis > indole-3-pyruvic acid (IPyA) pathway > flavin-dependent monooxygenase (YUCCA) (36):
A01p05850, A01p09180, A02p00930, A02p28120, A02p39630, A05p12280, A06p04130, A06p17470, A06p36330, A06p47640, A08p18140, A08p19960, A09p06130, A09p67780, A09p67990, A10p02620, A10p03030, A10p26410, C01p06430, C01p10770, C02p04950, C02p44440, C02p59410, C03p87280, C04p15860,
C05p02400, C05p02800, C05p20290, C06p03480, C07p26450, C07p42220, C08p10990, C08p52110, C08p52430, C09p06750, C09p65580
